Fatty Acid Metabolism in Streptococcus orisratti DSM 15617
Subsystem of EMBL GEMs Streptococcus orisratti DSM 15617, a genome-scale metabolic model of Streptococcus orisratti DSM 15617. It holds 3 reactions.
The model file names no subsystems; reactions are grouped by the subsystem or pathway that their identifiers have in BiGG, VMH, KEGG or MetaCyc, so a group may be only a fragment of its pathway.

1. FAO10
   ATP + 9 CoA + 7 FAD + 8 H2O + 8 NAD+ + Octadecenoate (n-C18:1) => 9 Acetyl-CoA + AMP + 7 FADH2 + 8 H+ + 8 NADH + Diphosphate  (cytosol)

2. FAS200
   3 H+ + Malonyl-CoA + 2 NADPH + Octadecanoate (n-C18:0) => CO2 + CoA + H2O + 2 NADP+ + Arachidic acid  (cytosol)

3. PLCD
   H2O + Phosphatidyl 1D myo inositol => 1,2-Diacyl-sn-glycerol (dihexadecanoyl, n-C16:0) + H+ + 1D-myo-Inositol 1-phosphate  (cytosol)